A KEGG organism pathway
Organism: Constantimarinum furrinae (Prokaryotes > Bacteria > Bacteroidota > Constantimarinum)
Genes are placed on KEGG's reference pathway by orthology. The organism may not use every step.
Only part of this genome's gene assignments is listed here.

Reactions
  Gangliotriaosylceramide-II3 sulfate => Lactosylceramide sulfate. Gangliotriaosylceramide-II3 sulfate + H2O <=> Lactosylceramide sulfate + N-Acetyl-D-galactosamine (R12963, EC 3.2.1.52). Catalysed by hexosaminidase: ALE3EI_1011.
  Globoside => alpha-D-Galactosyl-(1->4)-beta-D-galactosyl-(1->4)-beta-D-glucosyl-(1<->1)-ceramide. alpha-D-Galactosyl-(1->4)-beta-D-galactosyl-(1->4)-beta-D-glucosyl-(1<->1)-ceramide + N-Acetyl-D-galactosamine <=> Globoside + H2O (R04184, EC 3.2.1.52). Catalysed by hexosaminidase: ALE3EI_1011.
  N-Acetyl-D-galactosaminyl-(N-acetylneuraminyl)-D-galactosyl-D-glucosylceramide => GM3. N-Acetyl-D-galactosaminyl-(N-acetylneuraminyl)-D-galactosyl-D-glucosylceramide + H2O <=> GM3 + N-Acetyl-D-galactosamine (R04586, EC 3.2.1.52). Catalysed by hexosaminidase: ALE3EI_1011.
  GA2 => Lactosylceramide. GA2 + H2O <=> Lactosylceramide + N-Acetyl-D-galactosamine (R03492, EC 3.2.1.52). Catalysed by hexosaminidase: ALE3EI_1011.

This pathway is Sphingolipid metabolism - Constantimarinum furrinae.
KEGG pathway alti00600
Class: Metabolism > Lipid metabolism
